Peptidoglycan biosynthesis in Rickettsia sibirica 246

Class: Cell wall biogenesis. Proteins placed by automatic annotation (unreviewed entries).

Member: D-alanine--D-alanine ligase (EC 6.3.2.4). Genes: ddl (rsib_orf369, Q7PB71)
  2 D-alanine + ATP = D-alanyl-D-alanine + ADP + phosphate + H(+) [RHEA:11224]
Member: UDP-N-acetylmuramate dehydrogenase (EC 1.3.1.98). Genes: murB (rsib_orf370, Q7PB70)
  UDP-N-acetyl-alpha-D-muramate + NADP(+) = UDP-N-acetyl-3-O-(1-carboxyvinyl)-alpha-D-glucosamine + NADPH + H(+) [RHEA:12248]
Member: UDP-N-acetylmuramoyl-L-alanine--D-glutamate ligase (EC 6.3.2.9). Genes: murD (rsib_orf139, Q7PBS2)
  UDP-N-acetyl-alpha-D-muramoyl-L-alanine + D-glutamate + ATP = UDP-N-acetyl-alpha-D-muramoyl-L-alanyl-D-glutamate + ADP + phosphate + H(+) [RHEA:16429]
Member: UDP-N-acetylglucosamine 1-carboxyvinyltransferase (EC 2.5.1.7). Genes: murA (rsib_orf1217, Q7P920)
  phosphoenolpyruvate + UDP-N-acetyl-alpha-D-glucosamine = UDP-N-acetyl-3-O-(1-carboxyvinyl)-alpha-D-glucosamine + phosphate [RHEA:18681]
Member: UDP-N-acetylmuramate--L-alanine ligase (EC 6.3.2.8). Genes: murC (rsib_orf371, Q7PB69)
  UDP-N-acetyl-alpha-D-muramate + L-alanine + ATP = UDP-N-acetyl-alpha-D-muramoyl-L-alanine + ADP + phosphate + H(+) [RHEA:23372]
Member: UDP-N-acetylmuramoyl-L-alanyl-D-glutamate--2,6-diaminopimelate ligase (EC 6.3.2.13). Genes: murE (rsib_orf1187, Q7P947)
  UDP-N-acetyl-alpha-D-muramoyl-L-alanyl-D-glutamate + meso-2,6-diaminopimelate + ATP = UDP-N-acetyl-alpha-D-muramoyl-L-alanyl-gamma-D-glutamyl-meso-2,6-diaminopimelate + ADP + phosphate + H(+) [RHEA:23676]
Member: peptidoglycan glycosyltransferase (EC 2.4.99.28). Genes: rsib_orf858 (Q7P9Y7), rsib_orf456 (Q7PAZ4), mrdB (rsib_orf326, Q7PBA8)
  [GlcNAc-(1->4)-Mur2Ac(oyl-L-Ala-gamma-D-Glu-L-Lys-D-Ala-D-Ala)](n)-di-trans,octa-cis-undecaprenyl diphosphate + beta-D-GlcNAc-(1->4)-Mur2Ac(oyl-L-Ala-gamma-D-Glu-L-Lys-D-Ala-D-Ala)-di-trans,octa-cis-undecaprenyl diphosphate = [GlcNAc-(1->4)-Mur2Ac(oyl-L-Ala-gamma-D-Glu-L-Lys-D-Ala-D-Ala)](n+1)-di-trans,octa-cis-undecaprenyl diphosphate + di-trans,octa-cis-undecaprenyl diphosphate + H(+) [RHEA:23708]
Member: UDP-N-acetylmuramoyl-tripeptide--D-alanyl-D-alanine ligase (EC 6.3.2.10). Genes: murF (rsib_orf1188, Q7P946)
  D-alanyl-D-alanine + UDP-N-acetyl-alpha-D-muramoyl-L-alanyl-gamma-D-glutamyl-meso-2,6-diaminopimelate + ATP = UDP-N-acetyl-alpha-D-muramoyl-L-alanyl-gamma-D-glutamyl-meso-2,6-diaminopimeloyl-D-alanyl-D-alanine + ADP + phosphate + H(+) [RHEA:28374]
Member: phospho-N-acetylmuramoyl-pentapeptide-transferase (EC 2.7.8.13). Genes: mraY (rsib_orf1189, Q7P945)
  UDP-N-acetyl-alpha-D-muramoyl-L-alanyl-gamma-D-glutamyl-meso-2,6-diaminopimeloyl-D-alanyl-D-alanine + di-trans,octa-cis-undecaprenyl phosphate = di-trans,octa-cis-undecaprenyl diphospho-N-acetyl-alpha-D-muramoyl-L-alanyl-D-glutamyl-meso-2,6-diaminopimeloyl-D-alanyl-D-alanine + UMP [RHEA:28386]
Member: undecaprenyldiphospho-muramoylpentapeptide beta-N-acetylglucosaminyltransferase (EC 2.4.1.227). Genes: murG (rsib_orf137, Q7P3B2)
  di-trans,octa-cis-undecaprenyl diphospho-N-acetyl-alpha-D-muramoyl-L-alanyl-D-glutamyl-meso-2,6-diaminopimeloyl-D-alanyl-D-alanine + UDP-N-acetyl-alpha-D-glucosamine = di-trans,octa-cis-undecaprenyl diphospho-[N-acetyl-alpha-D-glucosaminyl-(1->4)]-N-acetyl-alpha-D-muramoyl-L-alanyl-D-glutamyl-meso-2,6-diaminopimeloyl-D-alanyl-D-alanine + UDP + H(+) [RHEA:31227]
Other members. Genes: murJ (rsib_orf1202, Q7P933)
